L-methionine biosynthesis via salvage pathway in Huiozyma naganishii CBS 8797

Class: Amino-acid biosynthesis. Proteins placed by automatic annotation (unreviewed entries).

Sub-pathway: S-methyl-5-thio-alpha-D-ribose 1-phosphate from S-methyl-5'-thioadenosine (phosphorylase route)
Step 1 of 1: S-methyl-5'-thioadenosine phosphorylase (EC 2.4.2.28). Genes: KNAG0M01720 (KNAG_0M01720, J7RDW3)
  S-methyl-5'-thioadenosine + phosphate = 5-(methylsulfanyl)-alpha-D-ribose 1-phosphate + adenine [RHEA:11852]

Sub-pathway: L-methionine from S-methyl-5-thio-alpha-D-ribose 1-phosphate
Step 1 of 6: S-methyl-5-thioribose-1-phosphate isomerase (EC 5.3.1.23). Genes: KNAG0A07670 (KNAG_0A07670, J7R0T1)
  5-(methylsulfanyl)-alpha-D-ribose 1-phosphate = 5-(methylsulfanyl)-D-ribulose 1-phosphate [RHEA:19989]
Step 3 of 6: acireductone synthase (EC 3.1.3.77). Genes: KNAG0G00500 (KNAG_0G00500, J7S0Q9)
  5-methylsulfanyl-2,3-dioxopentyl phosphate + H2O = 1,2-dihydroxy-5-(methylsulfanyl)pent-1-en-3-one + phosphate [RHEA:21700]
Step 5 of 6: acireductone dioxygenase (Fe(2+)-requiring) (EC 1.13.11.54); acireductone dioxygenase (Ni(2+)-requiring) (EC 1.13.11.53). Genes: KNAG0E03850 (KNAG_0E03850, J7S6X1)
  1,2-dihydroxy-5-(methylsulfanyl)pent-1-en-3-one + O2 = 4-methylsulfanyl-2-oxobutanoate + formate + 2 H(+) [RHEA:24504]
  1,2-dihydroxy-5-(methylsulfanyl)pent-1-en-3-one + O2 = 3-(methylsulfanyl)propanoate + CO + formate + 2 H(+) [RHEA:14161]
